Glycine biosynthesis in Tepidimonas fonticaldi

Class: Amino-acid biosynthesis. Proteins placed by automatic annotation (unreviewed entries).

Sub-pathway: glycine from L-serine
Step 1 of 1: glycine hydroxymethyltransferase (EC 2.1.2.1). Genes: glyA (A9O67_09740, A0A1A6DT81)
  (6R)-5,10-methylene-5,6,7,8-tetrahydrofolate + glycine + H2O = (6S)-5,6,7,8-tetrahydrofolate + L-serine [RHEA:15481]
